Glycerophospholipid metabolism in Pyrinomonas methylaliphatogenes

Class: Membrane lipid metabolism. Proteins placed by automatic annotation (unreviewed entries).

Member: glycerol-3-phosphate dehydrogenase [NAD(P)(+)] (EC 1.1.1.94); glycerol-3-phosphate dehydrogenase (NAD(+)) (EC 1.1.1.8). Genes: gpsA (PYK22_01979, A0A0B6X0N7)
  sn-glycerol 3-phosphate + NAD(+) = dihydroxyacetone phosphate + NADH + H(+) [RHEA:11092]
  sn-glycerol 3-phosphate + NADP(+) = dihydroxyacetone phosphate + NADPH + H(+) [RHEA:11096]
